Non-homologous end-joining - Sinorhizobium terangae
KEGG pathway steg03450
Organism: Sinorhizobium terangae (Prokaryotes > Bacteria > Alphaproteobacteria > Sinorhizobium)
The steps and any description are KEGG's general ones. This genome's genes are matched to them by orthology.
Class: Genetic Information Processing > Replication and repair

Genes
* QA637_13885: Ku protein [K10979]
* QA637_26325: Ku protein [K10979]
* QA637_26330: Ku protein [K10979]
* QA637_26500: Ku protein [K10979]
* ligD (QA637_13890): DNA ligase D [K01971; EC 6.5.1.1]
